A KEGG organism pathway
Organism: Actinoalloteichus hymeniacidonis (Prokaryotes > Bacteria > Actinomycetota > Actinoalloteichus)
Projected from a reference pathway through KEGG orthologs, so not all of it need apply to this organism.

[Reaction sequence 1]
1) D-Fructose 6-phosphate => D-Glucosamine 6-phosphate. L-Glutamine + D-Fructose 6-phosphate <=> L-Glutamate + D-Glucosamine 6-phosphate (R00768, EC 2.6.1.16). Catalysed by glutamine---fructose-6-phosphate transaminase (isomerizing): TL08_02150, TL08_24875.
2) D-Glucosamine 6-phosphate <=> alpha-D-Glucosamine 1-phosphate. alpha-D-Glucosamine 1-phosphate <=> D-Glucosamine 6-phosphate (R02060, EC 5.4.2.10). Catalysed by phosphoglucosamine mutase: TL08_24915.
3) alpha-D-Glucosamine 1-phosphate => N-Acetyl-alpha-D-glucosamine 1-phosphate. Acetyl-CoA + alpha-D-Glucosamine 1-phosphate <=> CoA + N-Acetyl-alpha-D-glucosamine 1-phosphate (R05332, EC 2.3.1.157). Catalysed by bifunctional UDP-N-acetylglucosamine pyrophosphorylase / glucosamine-1-phosphate N-acetyltransferase: TL08_03700.
4) N-Acetyl-alpha-D-glucosamine 1-phosphate => UDP-N-acetyl-alpha-D-glucosamine. UTP + N-Acetyl-alpha-D-glucosamine 1-phosphate <=> Diphosphate + UDP-N-acetyl-alpha-D-glucosamine (R00416, EC 2.7.7.23). Catalysed by bifunctional UDP-N-acetylglucosamine pyrophosphorylase / glucosamine-1-phosphate N-acetyltransferase: TL08_03700.
5) UDP-N-acetyl-alpha-D-glucosamine => UDP-N-acetyl-3-(1-carboxyvinyl)-D-glucosamine. Phosphoenolpyruvate + UDP-N-acetyl-alpha-D-glucosamine <=> UDP-N-acetyl-3-(1-carboxyvinyl)-D-glucosamine + Orthophosphate (R00660, EC 2.5.1.7). Catalysed by UDP-N-acetylglucosamine 1-carboxyvinyltransferase: TL08_07375.
6) UDP-N-acetyl-3-(1-carboxyvinyl)-D-glucosamine => UDP-N-acetylmuramate. UDP-N-acetylmuramate + NAD+ <=> UDP-N-acetyl-3-(1-carboxyvinyl)-D-glucosamine + NADH + H+ (R03191, EC 1.3.1.98). Catalysed by UDP-N-acetylmuramate dehydrogenase: TL08_02230. Alternatively: UDP-N-acetylmuramate + NADP+ <=> UDP-N-acetyl-3-(1-carboxyvinyl)-D-glucosamine + NADPH + H+ (R03192, EC 1.3.1.98). Catalysed by UDP-N-acetylmuramate dehydrogenase: TL08_02230.

[Reaction sequence 2]
1) alpha-D-Galactose => alpha-D-Galactose 1-phosphate. ATP + alpha-D-Galactose <=> ADP + alpha-D-Galactose 1-phosphate (R01092, EC 2.7.1.6). Catalysed by galactokinase: TL08_08665.
2) alpha-D-Galactose 1-phosphate <=> UDP-alpha-D-galactose. UDP-glucose + alpha-D-Galactose 1-phosphate <=> D-Glucose 1-phosphate + UDP-alpha-D-galactose (R00955, EC 2.7.7.12). Catalysed by UDPglucose--hexose-1-phosphate uridylyltransferase: TL08_03225.

[Reaction sequence 3]
1) UDP-glucose <=> UDP-alpha-D-galactose (R00291, EC 5.1.3.2). Catalysed by UDP-glucose 4-epimerase: TL08_00665, TL08_02330, TL08_08660.
2) UDP-alpha-D-galactose <=> UDP-alpha-D-galactofuranose (R00505, EC 5.4.99.9). Catalysed by UDP-galactopyranose mutase: TL08_00700.

[Reaction sequence 4 (genes listed for only part of it)]
1) alpha-D-Glucose => alpha-D-Glucose 6-phosphate. ATP + alpha-D-Glucose <=> ADP + alpha-D-Glucose 6-phosphate (R01786, EC 2.7.1.2). Catalysed by glucokinase: TL08_08835, TL08_21680, TL08_26220. Alternatively: Polyphosphate + alpha-D-Glucose <=> Polyphosphate + alpha-D-Glucose 6-phosphate (R02189, EC 2.7.1.63). Catalysed by polyphosphate glucokinase: TL08_08385.
2) alpha-D-Glucose 6-phosphate <=> D-Glucose 1-phosphate. Reaction R00959. No gene is listed for this step.
3) D-Glucose 1-phosphate <=> UDP-glucose. UTP + D-Glucose 1-phosphate <=> Diphosphate + UDP-glucose (R00289, EC 2.7.7.9). Catalysed by UTP--glucose-1-phosphate uridylyltransferase: TL08_03270.

[Reaction sequence 5 (genes listed for only part of it)]
1) D-Fructose 6-phosphate <=> D-Mannose 6-phosphate. D-Mannose 6-phosphate <=> D-Fructose 6-phosphate (R00772, EC 5.3.1.8). Catalysed by mannose-6-phosphate isomerase: TL08_23340.
2) D-Mannose 6-phosphate <=> D-Mannose 1-phosphate (R01818, EC 5.4.2.8). Catalysed by phosphomannomutase: TL08_23355, TL08_24035.
3) D-Mannose 1-phosphate <=> GDP-mannose. Reaction R00885. No gene is listed for this step.

[Further reactions]
1,6-Anhydro-N-acetyl-beta-muramate => N-Acetylmuramic acid 6-phosphate. ATP + 1,6-Anhydro-N-acetyl-beta-muramate + H2O <=> ADP + N-Acetylmuramic acid 6-phosphate (R12755, EC 2.7.1.170). Catalysed by anhydro-N-acetylmuramic acid kinase: TL08_22290.
UDP-glucose => UDP-glucuronate. UDP-glucose + H2O + 2 NAD+ <=> UDP-glucuronate + 2 NADH + 2 H+ (R00286, EC 1.1.1.22). Catalysed by UDPglucose 6-dehydrogenase: TL08_19600.
Chitin => N-Acetyl-D-glucosamine. Chitin + H2O <=> N-Acetyl-D-glucosamine + Chitin (R01206, EC 3.2.1.14). Catalysed by chitinase: TL08_24055.
N-Acetyl-D-glucosamine 6-phosphate => D-Glucosamine 6-phosphate. N-Acetyl-D-glucosamine 6-phosphate + H2O <=> D-Glucosamine 6-phosphate + Acetate (R02059, EC 3.5.1.25). Catalysed by N-acetylglucosamine-6-phosphate deacetylase: TL08_26225.
N-Acetyl-D-glucosamine => N-Acetyl-D-glucosamine 6-phosphate. Protein N(pi)-phospho-L-histidine + N-Acetyl-D-glucosamine <=> Protein histidine + N-Acetyl-D-glucosamine 6-phosphate (R05199, EC 2.7.1.193). Catalysed by sugar PTS system EIIA component: TL08_11405; N-acetylglucosamine PTS system EIICBA or EIICB component: TL08_11390.
Chitin => Chitobiose. Chitin + H2O <=> Chitobiose + Chitin (R02334, EC 3.2.1.14). Catalysed by chitinase: TL08_24055.
Chitobiose => N-Acetyl-D-glucosamine. Chitobiose + H2O <=> 2 N-Acetyl-D-glucosamine (R00022, EC 3.2.1.52). Catalysed by beta-N-acetylhexosaminidase: TL08_01435, TL08_02145; hexosaminidase: TL08_16755.
N-Acetylmuramic acid 6-phosphate <=> N-Acetyl-D-glucosamine 6-phosphate. (R)-Lactate + N-Acetyl-D-glucosamine 6-phosphate <=> N-Acetylmuramic acid 6-phosphate + H2O (R08555, EC 4.2.1.126). Catalysed by N-acetylmuramic acid 6-phosphate etherase: TL08_01395.
N-Acetylmuramate => N-Acetylmuramic acid 6-phosphate. N-Acetylmuramate + Protein N(pi)-phospho-L-histidine <=> N-Acetylmuramic acid 6-phosphate + Protein histidine (R08559, EC 2.7.1.192). Catalysed by sugar PTS system EIIA component: TL08_11405.
alpha-D-Glucose 6-phosphate <=> beta-D-Fructose 6-phosphate (R02740, EC 5.3.1.9). Catalysed by glucose-6-phosphate isomerase: TL08_11690.
alpha-D-Glucose 6-phosphate <=> D-Fructose 6-phosphate (R13199, EC 5.3.1.9). Catalysed by glucose-6-phosphate isomerase: TL08_11690.
D-Glucose 1-phosphate <=> ADP-glucose. ATP + D-Glucose 1-phosphate <=> Diphosphate + ADP-glucose (R00948, EC 2.7.7.27). Catalysed by glucose-1-phosphate adenylyltransferase: TL08_04635.
D-Glucose 1-phosphate <=> CDP-glucose. CTP + D-Glucose 1-phosphate <=> Diphosphate + CDP-glucose (R00956, EC 2.7.7.33). Catalysed by glucose-1-phosphate cytidylyltransferase: TL08_25680.
D-Glucose 1-phosphate => dTDP-glucose. dTTP + D-Glucose 1-phosphate <=> Diphosphate + dTDP-glucose (R02328, EC 2.7.7.24). Catalysed by glucose-1-phosphate thymidylyltransferase: TL08_02800.
UDP-L-arabinose <=> UDP-L-arabinofuranose (R09009, EC 5.4.99.9). Catalysed by UDP-galactopyranose mutase: TL08_00700.
Arabinan => L-Arabinose. Arabinan + H2O <=> Arabinan + L-Arabinose (R01762, EC 3.2.1.55). Catalysed by alpha-L-arabinofuranosidase: TL08_03920.
D-Fructose => D-Fructose 6-phosphate. ATP + D-Fructose <=> ADP + D-Fructose 6-phosphate (R00760, EC 2.7.1.4). Catalysed by fructokinase: TL08_25110.
D-Glucose => alpha-D-Glucose 6-phosphate. Protein N(pi)-phospho-L-histidine + D-Glucose <=> Protein histidine + alpha-D-Glucose 6-phosphate (R02738, EC 2.7.1.199). Catalysed by sugar PTS system EIIA component: TL08_11405.

This pathway is Amino sugar and nucleotide sugar metabolism - Actinoalloteichus hymeniacidonis.
KEGG pathway ahm00520
Class: Metabolism > Glycan biosynthesis and metabolism

[Modules complete in this genome]
UDP-Gal biosynthesis, Gal => UDP-Gal (M00554)
UDP-GlcNAc biosynthesis, prokaryotes, Fru-6P => UDP-GlcNAc (M00909)
UDP-MurNAc biosynthesis, Fru-6P => UDP-MurNAc (M00995)
UDP-Galf biosynthesis, UDP-Glc => UDP-Galf (M01004)
